Butanoate metabolism - Companilactobacillus heilongjiangensis
KEGG pathway lhi00650
Organism: Companilactobacillus heilongjiangensis (Prokaryotes > Bacteria > Bacilli > Companilactobacillus)
Genes are placed on KEGG's reference pathway by orthology. The organism may not use every step.
Class: Metabolism > Carbohydrate metabolism

## Reactions
  Acetyl-CoA <=> Acetoacetyl-CoA. 2 Acetyl-CoA <=> CoA + Acetoacetyl-CoA (R00238, EC 2.3.1.9). Catalysed by acetyl-CoA C-acetyltransferase: JP39_08770.
  Acetoacetyl-CoA + Acetyl-CoA => (S)-3-Hydroxy-3-methylglutaryl-CoA. (S)-3-Hydroxy-3-methylglutaryl-CoA + CoA <=> Acetyl-CoA + H2O + Acetoacetyl-CoA (R01978, EC 2.3.3.10). Catalysed by hydroxymethylglutaryl-CoA synthase: JP39_08760.
  Succinate semialdehyde => Succinate. Succinate semialdehyde + NAD+ + H2O <=> Succinate + NADH + H+ (R00713, EC 1.2.1.16). Catalysed by succinate-semialdehyde dehydrogenase / glutarate-semialdehyde dehydrogenase: JP39_12310.
  Succinate semialdehyde => Succinate. Succinate semialdehyde + NADP+ + H2O <=> Succinate + NADPH + H+ (R00714, EC 1.2.1.16, 1.2.1.79). Catalysed by succinate-semialdehyde dehydrogenase / glutarate-semialdehyde dehydrogenase: JP39_12310.
  Pyruvate => (S)-2-Acetolactate. (S)-2-Acetolactate + CO2 <=> 2 Pyruvate (R00226, EC 2.2.1.6). Catalysed by acetolactate synthase I/II/III large subunit: JP39_09485.
  (S)-2-Acetolactate => (R)-Acetoin. (S)-2-Acetolactate <=> (R)-Acetoin + CO2 (R02948, EC 4.1.1.5). Catalysed by acetolactate decarboxylase: JP39_09490.
  Butanal => Butanoyl-CoA. Butanal + CoA + NAD+ <=> Butanoyl-CoA + NADH + H+ (R01172, EC 1.2.1.10). Catalysed by acetaldehyde dehydrogenase / alcohol dehydrogenase: JP39_03220.
  Crotonoyl-CoA => Butanoyl-CoA. Butanoyl-CoA + NAD+ <=> Crotonoyl-CoA + NADH + H+ (R01171, EC 1.3.1.44). Catalysed by enoyl-[acyl-carrier protein] reductase / trans-2-enoyl-CoA reductase (NAD+): JP39_00205.
  Crotonoyl-CoA <=> (S)-3-Hydroxybutanoyl-CoA. (S)-3-Hydroxybutanoyl-CoA <=> Crotonoyl-CoA + H2O (R03026, EC 4.2.1.150). Catalysed by short-chain-enoyl-CoA hydratase: JP39_00190.
  (R)-3-Hydroxybutanoyl-CoA <=> Crotonoyl-CoA. (R)-3-Hydroxybutanoyl-CoA <=> Crotonoyl-CoA + H2O (R03027, EC 4.2.1.55). Catalysed by 3-hydroxybutyryl-CoA dehydratase: JP39_00185.
